O-Antigen nucleotide sugar biosynthesis - Drosophila miranda
KEGG pathway dmn00541
Organism: Drosophila miranda (Eukaryotes > Animals > Insects > Diptera)
Genes are placed on KEGG's reference pathway by orthology. The organism may not use every step.
Class: Metabolism > Glycan biosynthesis and metabolism

[GDP-L-Fuc biosynthesis, GDP-Man => GDP-L-Fuc (module M01016, complete in this genome)]
Step 1: GDP-mannose => GDP-4-dehydro-6-deoxy-D-mannose. GDP-mannose <=> GDP-4-dehydro-6-deoxy-D-mannose + H2O (R00888, EC 4.2.1.47). Catalysed by GDPmannose 4,6-dehydratase: Gmd (108161960).
Step 2: GDP-4-dehydro-6-deoxy-D-mannose => GDP-L-fucose. GDP-L-fucose + NADP+ <=> GDP-4-dehydro-6-deoxy-D-mannose + NADPH + H+ (R05692, EC 1.1.1.271). Catalysed by GDP-L-fucose synthase: 108158360, 117188463.

[CMP-Neu5Ac/Neu5Gc biosynthesis, animals, UDP-GlcNAc => CMP-Neu5Ac => CMP-Neu5Gc (module M00955, partly present)]
Step 1: UDP-N-acetyl-alpha-D-glucosamine => N-Acetyl-D-mannosamine. Reaction R00414. No gene is listed for this step.
Step 2: N-Acetyl-D-mannosamine => N-Acetyl-D-mannosamine 6-phosphate. Reaction R02705. No gene is listed for this step.
Step 3: N-Acetyl-D-mannosamine 6-phosphate <=> N-Acetylneuraminate 9-phosphate. N-Acetylneuraminate 9-phosphate + Orthophosphate <=> N-Acetyl-D-mannosamine 6-phosphate + Phosphoenolpyruvate + H2O (R04435, EC 2.5.1.56, 2.5.1.57). Catalysed by sialic acid synthase: NANS (108156913).
Step 4: N-Acetylneuraminate 9-phosphate => N-Acetylneuraminate. N-Acetylneuraminate 9-phosphate + H2O <=> N-Acetylneuraminate + Orthophosphate (R01805, EC 3.1.3.29). Catalysed by N-acylneuraminate-9-phosphatase: 108152020.
Step 5: N-Acetylneuraminate <=> CMP-N-acetylneuraminate. CTP + N-Acetylneuraminate <=> Diphosphate + CMP-N-acetylneuraminate (R01117, EC 2.7.7.43). Catalysed by N-acylneuraminate/3-deoxy-D-glycero-D-galacto-nononate cytidylyltransferase: Csas (108152106).
Step 6: CMP-N-acetylneuraminate => CMP-N-glycoloylneuraminate. Reaction R01115. No gene is listed for this step.

[Further reactions]
- UDP-glucose => UDP-glucuronate. UDP-glucose + H2O + 2 NAD+ <=> UDP-glucuronate + 2 NADH + 2 H+ (R00286, EC 1.1.1.22). Catalysed by UDPglucose 6-dehydrogenase: sgl (108151491).
- D-Mannose 6-phosphate => 3-Deoxy-D-glycero-D-galacto-non-2-ulopyranosonate 9-phosphate. Phosphoenolpyruvate + D-Mannose 6-phosphate + H2O <=> 3-Deoxy-D-glycero-D-galacto-non-2-ulopyranosonate 9-phosphate + Orthophosphate (R11439, EC 2.5.1.132). Catalysed by sialic acid synthase: NANS.
- 3-Deoxy-D-glycero-D-galacto-non-2-ulopyranosonate => CMP-3-deoxy-D-glycero-D-galacto-non-2-ulopyranosonate. CTP + 3-Deoxy-D-glycero-D-galacto-non-2-ulopyranosonate <=> Diphosphate + CMP-3-deoxy-D-glycero-D-galacto-non-2-ulopyranosonate (R11441, EC 2.7.7.92). Catalysed by N-acylneuraminate/3-deoxy-D-glycero-D-galacto-nononate cytidylyltransferase: Csas.
- D-Mannose 1-phosphate <=> GDP-mannose. GTP + D-Mannose 1-phosphate <=> Diphosphate + GDP-mannose (R00885, EC 2.7.7.13). Catalysed by mannose-1-phosphate guanylyltransferase: Gmppb (108154109), Gmppa (108158940).
- N-Glycoloyl-neuraminate <=> CMP-N-glycoloylneuraminate. CTP + N-Glycoloyl-neuraminate <=> Diphosphate + CMP-N-glycoloylneuraminate (R04215, EC 2.7.7.43). Catalysed by N-acylneuraminate/3-deoxy-D-glycero-D-galacto-nononate cytidylyltransferase: Csas.
- Ferricytochrome b5 => Ferrocytochrome b5. NADH + 2 Ferricytochrome b5 <=> NAD+ + 2 Ferrocytochrome b5 + H+ (R00100, EC 1.6.2.2). Catalysed by cytochrome-b5 reductase: 108151782, 108158601, 108164835.
- D-Glucose 1-phosphate <=> UDP-glucose. UTP + D-Glucose 1-phosphate <=> Diphosphate + UDP-glucose (R00289, EC 2.7.7.9). Catalysed by UTP--glucose-1-phosphate uridylyltransferase: UGP (108152110).
- N-Acetyl-alpha-D-glucosamine 1-phosphate => UDP-N-acetyl-alpha-D-glucosamine. UTP + N-Acetyl-alpha-D-glucosamine 1-phosphate <=> Diphosphate + UDP-N-acetyl-alpha-D-glucosamine (R00416, EC 2.7.7.23). Catalysed by UDP-N-acetylglucosamine/UDP-N-acetylgalactosamine diphosphorylase: mmy (108163011).

[Modules complete in this genome]
- GDP-L-Fuc biosynthesis, GDP-Man => GDP-L-Fuc (M01016)
